Lipoate biosynthesis in Desulfoluna limicola ASN36

Genome GCF_021654575.1 (Thermodesulfobacteriota); 3 of 3 orthologous groups present.

- LipA, Lipoate synthase (COG0320; EC 2.8.1.8): L6434_RS06750 (WP_236892080.1, 300 aa), L6434_RS10380 (WP_236892827.1, 302 aa)
  [[Fe-S] cluster scaffold protein carrying a second [4Fe-4S](2+) cluster] + N(6)-octanoyl-L-lysyl-[protein] + 2 oxidized [2Fe-2S]-[ferredoxin] + 2 S-adenosyl-L-methionine + 4 H(+) = [[Fe-S] cluster scaffold protein] + N(6)-[(R)-dihydrolipoyl]-L-lysyl-[protein] + 4 Fe(3+) + 2 hydrogen sulfide + 2 5'-deoxyadenosine + 2 L-methionine + 2 reduced [2Fe-2S]-[ferredoxin]
- LipB, Lipoate-protein ligase B (COG0321; EC 2.3.1.181): L6434_RS06745 (WP_236892079.1, 232 aa), L6434_RS10385 (WP_236892828.1, 224 aa)
  octanoyl-[ACP] + L-lysyl-[protein] = N(6)-octanoyl-L-lysyl-[protein] + holo-[ACP] + H(+)
- LplA, Lipoate-protein ligase A (COG0095; EC 6.3.1.20): L6434_RS06785 (WP_236892088.1, 285 aa), L6434_RS06805 (WP_236892092.1, 526 aa)
  L-lysyl-[lipoyl-carrier protein] + (R)-lipoate + ATP = N(6)-[(R)-lipoyl]-L-lysyl-[lipoyl-carrier protein] + AMP + diphosphate + H(+)
